Organism: Rattus norvegicus (translated from human by orthology)

Regulation collected from pathway and interaction resources:
Esr1 regulates transcription of [this gene product] [HTRIdb; PMID 18414489]
Binding partners, no direction known: A0A0G2K4U7 [HuRI, IntAct; PMID 31515488, 32296183]; A0A0G2K8J9 [HuRI, IntAct; PMID 25416956, 32296183]; A0A8I5ZTU1 [HuRI, IntAct; PMID 25416956, 32296183]; A0A8I6A8L2 [HPRD, SPIKE; PMID 16189514, 17145710]; A0A8I6GAS1 [HPRD, SPIKE; PMID 16189514, 16713569]; A6HIY5 [HPRD, SPIKE; PMID 16189514, 16713569]; A6JK76 [HuRI, IntAct; PMID 25416956, 32296183]; D3ZNY7 [HuRI, IntAct; PMID 25416956, 32296183]; ENSRNOG00000068861 [HPRD, SPIKE; PMID 16189514, 16713569]; Krt31 [HuRI, IntAct; PMID 25416956, 32296183]; Krt33a [HuRI, IntAct; PMID 25416956, 32296183]; Krtap10-1 [HuRI, IntAct; PMID 25416956, 32296183]; Krtap10-10l2 [HuRI, IntAct; PMID 25416956, 32296183]; Krtap10-1l1 [HuRI, IntAct; PMID 25416956, 32296183]; Krtap10-8l1 [HuRI, IntAct; PMID 25416956, 32296183]; Krtap10-9 [HuRI, IntAct; PMID 25416956, 32296183]; Lzts2 [HuRI, IntAct; PMID 25416956, 32296183]; Mdfi [HPRD, SPIKE; PMID 16189514, 16713569]; Mid2 [HuRI, IntAct; PMID 25416956, 32296183]; Set [HPRD, HuRI, IntAct, SPIKE; PMID 16189514, 21988832, 25416956, 31515488]; Setsip [HPRD, HuRI, IntAct, SPIKE; PMID 16189514, 21988832, 25416956, 31515488]; Taf1b [HINT, Lit-BM-17; PMID 15561719, 16195249]; Tfip11 [HuRI, IntAct; PMID 25416956, 31515488, 32296183]; [this gene product] [HuRI, IntAct; PMID 25416956, 32296183]; Traf1 [HuRI, IntAct; PMID 25416956, 32296183]; Traf2 [HPRD, HuRI, IntAct, SPIKE; PMID 16189514, 25416956, 31515488, 32296183, 16713569]

Target: Thap7
Identifier: G3V9P2